Polypeptide chain elongation in Candidatus Chloroploca asiatica

Class: Protein biosynthesis. Proteins placed by automatic annotation (unreviewed entries).

Other members. Genes: efp (A9Q02_14330, A0A2H3KNF0)
